A0A8I6A413
Organism: Rattus norvegicus (translated from human by orthology)
Identifier: A0A8I6A413

Regulation collected from pathway and interaction resources:
- A0A0G2K8Y1 acts on A0A8I6A413 [PhosphoPoint, SPIKE; PMID 14743216, 17145710]
- A6HJQ8 acts on A0A8I6A413 [PhosphoPoint, SPIKE; PMID 14743216, 17145710]
- Map3k7 (Mitogen-activated protein kinase kinase kinase 7) acts on A0A8I6A413 [PhosphoPoint, SPIKE; PMID 14743216, 17145710]
- Myc (Myc proto-oncogene protein) activates A0A8I6A413 [SPIKE; PMID 17093053]
- A0A0G2JSI8 regulates transcription of A0A8I6A413 [HTRIdb; PMID 20610535]
- Atf4 (Cyclic AMP-dependent transcription factor ATF-4) induces transcription of A0A8I6A413 [HOCOMOCO, ReMap, SIGNOR, DoRothEA confidence C; PMID 33384352]
- Qrich1 induces transcription of A0A8I6A413 [SIGNOR; PMID 33384352]
- Binding partners, no direction known: A0A0G2JSI8 [HPRD, NetPath; PMID 10669760]; Eprs1 [HINT, HPRD, IntAct, Lit-BM-17, SPIKE; PMID 10913161, 11142386, 33961781, 36347866, 9556618, 30021884]; Gars1 [BioGRID, HPRD; PMID 8816763]